Organism: Streptomyces gardneri. Proteins placed by automatic annotation (unreviewed entries).

Member: aconitate hydratase (EC 4.2.1.3). Genes: SGA01_18430 (A0A4Y3RH50)
  citrate = D-threo-isocitrate [RHEA:10336]
Member: 3-isopropylmalate dehydratase (EC 4.2.1.33). Genes: leuC (SGA01_78710, A0A4Y3RX33)
  (2R,3S)-3-isopropylmalate = (2S)-2-isopropylmalate [RHEA:32287]

Pathway: propanoate degradation (organic acid metabolism) in Streptomyces gardneri.
